A KEGG organism pathway
Organism: Candidatus Rickettsiella viridis (Prokaryotes > Bacteria > other Gammaproteobacteria > Rickettsiella)
Genes are placed on KEGG's reference pathway by orthology. The organism may not use every step.

[Reactions]
  L-Selenocysteine => L-Alanine + Hydrogen selenide. L-Selenocysteine + Reduced acceptor <=> Hydrogen selenide + L-Alanine + Acceptor (R03599, EC 4.4.1.16). Catalysed by cysteine desulfurase / selenocysteine lyase: sufS (RVIR1_05940).
  Se-Methyl-L-selenocysteine => Methaneselenol. Se-Methyl-L-selenocysteine + H2O <=> Pyruvate + Ammonia + Methaneselenol (R09366, EC 4.4.1.1). Catalysed by cystathionine gamma-lyase: metB (RVIR1_14050).
  L-Selenomethionine => Methaneselenol. L-Selenomethionine + H2O <=> Methaneselenol + Ammonia + 2-Oxobutanoate (R04770, EC 4.4.1.1). Catalysed by cystathionine gamma-lyase: metB.
  L-Selenomethionine => Selenomethionyl-tRNA(Met). ATP + L-Selenomethionine + tRNA(Met) <=> AMP + Diphosphate + Selenomethionyl-tRNA(Met) (R04773, EC 6.1.1.10). Catalysed by methionyl-tRNA synthetase: metG (RVIR1_00960).
  Selenite => Hydrogen selenide. Hydrogen selenide + 3 NADP+ + 3 H2O <=> Selenite + 3 NADPH + 5 H+ (R03596, EC 1.8.1.9). Catalysed by thioredoxin reductase (NADPH): trxB (RVIR1_02870).
  Methylselenic acid => Methaneselenol. 2 NADPH + 2 H+ + Methylselenic acid <=> 2 NADP+ + 2 H2O + Methaneselenol (R09372, EC 1.8.1.9). Catalysed by thioredoxin reductase (NADPH): trxB.

Name of this pathway: Selenocompound metabolism - Candidatus Rickettsiella viridis
KEGG pathway rvi00450
Class: Metabolism > Metabolism of other amino acids
